L-alanine degradation via transaminase pathway in Phallusia mammillata

Class: Amino-acid degradation. Proteins placed by automatic annotation (unreviewed entries).

Sub-pathway: pyruvate from L-alanine
Step 1 of 1: alanine transaminase (EC 2.6.1.2). Genes: Gpt2 (A0A6F9DER6)
  L-alanine + 2-oxoglutarate = pyruvate + L-glutamate [RHEA:19453]
